One subsystem of EMBL GEMs Lactobacillus graminis DSM 20719, a genome-scale metabolic model of Lactobacillus graminis DSM 20719: 70 reactions and 58 genes.
The model file names no subsystems; reactions are grouped by the subsystem or pathway that their identifiers have in BiGG, VMH, KEGG or MetaCyc, so a group may be only a fragment of its pathway.

- H+ [extracellular space] + 2 Hydroxymethyl phenol [extracellular space] <-> H+ [cytosol] + 2 Hydroxymethyl phenol [cytosol]. 2  hydroxymethyl phenol transport inout via proton symport, no gene assigned.
- 3'-AMP [extracellular space] + H+ [extracellular space] <-> H+ [cytosol] + 3'-AMP [cytosol]. 3  AMP transport inout via proton symport, no gene assigned.
- L Arabinitol [extracellular space] <-> L Arabinitol [cytosol]. L arabinitol transport via passive diffusion, no gene assigned.
- N-Acetyl-D-mannosamine [extracellular space] + H+ [extracellular space] -> N-Acetyl-D-mannosamine [cytosol] + H+ [cytosol]. N acetyl D mannosamine proton symport, no gene assigned.
- Phosphoenolpyruvate [cytosol] + Arbutin [extracellular space] -> Arbutin 6-phosphate [cytosol] + Pyruvate [cytosol]. Arbutin transport via PEPPyr PTS, encoded by WP_004265632.1 and WP_057907326.1 and WP_057908653.1.
- ATP [cytosol] + Calcium [cytosol] + H2O [cytosol] -> ADP [cytosol] + H+ [cytosol] + Phosphate [cytosol] + Calcium [extracellular space]. Calcium efflux  via ABC system (EC 3.6.3, 3.6.3.8), encoded by WP_057908569.1.
- ATP [cytosol] + Cadmium [cytosol] + H2O [cytosol] -> ADP [cytosol] + H+ [cytosol] + Phosphate [cytosol] + Cadmium [extracellular space]. Cadmium transport out via ABC system (EC 3.6.3.46), encoded by WP_057907492.1 or WP_057907516.1.
- ATP [cytosol] + H2O [cytosol] + Cellulose (n=6 repeating units) [extracellular space] -> ADP [cytosol] + H+ [cytosol] + Phosphate [cytosol] + Cellulose (n=6 repeating units) [cytosol]. Oligo-cellulose (6) transport via ABC system, no gene assigned.
- Phosphoenolpyruvate [cytosol] + Cellobiose [extracellular space] -> Pyruvate [periplasm] + 6pgg c [cytosol]. Cellobiose transport via PEP:Pyr PTS, encoded by WP_057907440.1.
- ATP [cytosol] + H2O [cytosol] + Choline [extracellular space] -> ADP [cytosol] + Choline [cytosol] + H+ [cytosol] + Phosphate [cytosol]. Choline transport via ABC system, encoded by (WP_057907574.1 and WP_057907575.1) or (WP_057907648.1 and WP_057907649.1 and WP_057907650.1 and WP_057907651.1).
- ATP [cytosol] + H2O [cytosol] + Choline sulfate [extracellular space] -> ADP [cytosol] + H+ [cytosol] + Phosphate [cytosol] + Choline sulfate [cytosol]. Choline sulfate transport in via ABC system, encoded by WP_057907648.1 and WP_057907649.1 and WP_057907650.1 and WP_057907651.1.
- ATP [cytosol] + H2O [cytosol] + Co2+ [extracellular space] -> ADP [cytosol] + Co2+ [cytosol] + H+ [cytosol] + Phosphate [cytosol]. Cobalt transport via ABC system, encoded by WP_057908141.1 and WP_057908142.1 and WP_057908143.1.
- CoA [extracellular space] <-> CoA [cytosol]. COAt, no gene assigned.
- ATP [cytosol] + H2O [cytosol] + L-Carnitine [extracellular space] -> ADP [cytosol] + L-Carnitine [cytosol] + H+ [cytosol] + Phosphate [cytosol]. L-carnitine transport via ABC system, encoded by (WP_057907574.1 and WP_057907575.1) or (WP_057907648.1 and WP_057907649.1 and WP_057907650.1 and WP_057907651.1).
- Cytosine [extracellular space] + H+ [extracellular space] -> Cytosine [cytosol] + H+ [cytosol]. Cytosine transport in via proton symport, encoded by WP_057908410.1.
- Dodecanoate (n-C12:0) [periplasm] + H+ [periplasm] -> Dodecanoate (n-C12:0) [cytosol] + H+ [cytosol]. Dodecanoate transport via proton symport, no gene assigned.
- Dihydroxyacetone [extracellular space] <-> Dihydroxyacetone [cytosol]. Dihydroxyacetone transport via facilitated diffusion, no gene assigned.
- ATP [cytosol] + H2O [cytosol] + Cys-Gly [extracellular space] -> ADP [cytosol] + Cys-Gly [cytosol] + H+ [cytosol] + Phosphate [cytosol]. Dipeptide transport via ABC system  cgly, encoded by WP_057907764.1 and WP_057907765.1 and WP_057907766.1 and WP_057907767.1.
- ATP [cytosol] + H2O [cytosol] + Fe2+ [extracellular space] -> ADP [cytosol] + Fe2+ [cytosol] + H+ [cytosol] + Phosphate [cytosol]. Iron (II) transport via ABC system, encoded by WP_057907665.1.
- Fe3+ [extracellular space] -> Fe3+ [cytosol]. Ferric iron uptake, plasma membrane, no gene assigned.
- H+ [extracellular space] + Folate [extracellular space] <-> H+ [cytosol] + Folate [cytosol]. Folate transport via proton simport, no gene assigned.
- Phosphoenolpyruvate [cytosol] + D-Fructose [extracellular space] -> D-Fructose 1-phosphate [cytosol] + Pyruvate [cytosol]. D-fructose transport via PEP:Pyr PTS, encoded by WP_057907869.1 or (WP_004265632.1 and WP_057907869.1 and WP_057908653.1).
- D-Galactonate [extracellular space] + H+ [extracellular space] <-> D-Galactonate [cytosol] + H+ [cytosol]. D-galactonate transport via proton symport, reversible, encoded by WP_057907490.1 or WP_057907826.1.
- ATP [cytosol] + H2O [cytosol] + Gamma-butyrobetaine [extracellular space] -> ADP [cytosol] + Gamma-butyrobetaine [cytosol] + H+ [cytosol] + Phosphate [cytosol]. Gamma butyrobetaine transport in via ABC system, encoded by WP_057907648.1 and WP_057907649.1 and WP_057907650.1 and WP_057907651.1.
- H+ [extracellular space] + D Gluconate [extracellular space] -> H+ [cytosol] + D Gluconate [cytosol]. D gluconate transport via proton symport, encoded by WP_057907416.1.
- D-Gluconate [extracellular space] + H+ [extracellular space] <-> D-Gluconate [cytosol] + H+ [cytosol]. D-gluconate transport via proton symport, reversible, encoded by WP_057907416.1.
- Phosphoenolpyruvate [cytosol] + D-Glucose [extracellular space] -> D-Glucose 6-phosphate [cytosol] + Pyruvate [cytosol]. D-glucose transport via PEP:Pyr PTS, encoded by WP_057908399.1 or (WP_004265632.1 and WP_057908399.1 and WP_057908653.1).
- D-Glucuronate [extracellular space] + H+ [extracellular space] <-> D-Glucuronate [cytosol] + H+ [cytosol]. D-glucuronate transport via proton symport, reversible, no gene assigned.
- ATP [cytosol] + H2O [cytosol] + L-Glutamate [extracellular space] -> ADP [cytosol] + L-Glutamate [cytosol] + H+ [cytosol] + Phosphate [cytosol]. L-glutamate transport via ABC system (EC 3.6.3.21), encoded by WP_057907875.1 and WP_057907876.1.
- L-Glutamate [extracellular space] + Sodium [extracellular space] -> L-Glutamate [cytosol] + Sodium [cytosol]. Na+/glutamate symport, encoded by WP_057907369.1.
- ATP [cytosol] + H2O [cytosol] + Glycine betaine [extracellular space] -> ADP [cytosol] + Glycine betaine [cytosol] + H+ [cytosol] + Phosphate [cytosol]. Glycine betaine transport via ABC system, encoded by (WP_057907574.1 and WP_057907575.1) or (WP_057907422.1 and WP_057907423.1 and WP_057907510.1) or (WP_057907648.1 and WP_057907649.1 and WP_057907650.1 and WP_057907651.1).
- Glycine betaine [extracellular space] + H+ [extracellular space] <-> Glycine betaine [cytosol] + H+ [cytosol]. Glycine betaine transport via proton symport, reversible, no gene assigned.
- Glycerol [extracellular space] -> Glycerol [cytosol]. Glycerol transport via uniport (facilitated diffusion), encoded by WP_057907735.1.
- ATP [cytosol] + H2O [cytosol] + L-Histidine [extracellular space] -> ADP [cytosol] + H+ [cytosol] + L-Histidine [cytosol] + Phosphate [cytosol]. L-histidine transport via ABC system (EC 3.6.3.21), no gene assigned.
- H+ [extracellular space] + Hydroquinone [extracellular space] <-> H+ [cytosol] + Hydroquinone [cytosol]. Hydroquinone transport inout via proton symport, no gene assigned.
- ATP [cytosol] + H2O [cytosol] + L-Isoleucine [extracellular space] -> ADP [cytosol] + H+ [cytosol] + L-Isoleucine [cytosol] + Phosphate [cytosol]. L-isoleucine transport via ABC system, no gene assigned.
- H+ [extracellular space] + L-Isoleucine [extracellular space] <-> H+ [cytosol] + L-Isoleucine [cytosol]. L isoleucine reversible transport via proton symport, no gene assigned.
- H+ [extracellular space] + Myo-Inositol [extracellular space] <-> H+ [cytosol] + Myo-Inositol [cytosol]. Inositol transport in via proton symport, encoded by WP_057907952.1.
- Phosphoenolpyruvate [cytosol] + Lactose [extracellular space] -> Pyruvate [cytosol] + Lactose-6-phosphate [cytosol]. Lactose transport via PEP:Pyr PTS, no gene assigned.
- H+ [extracellular space] + L-Leucine [extracellular space] <-> H+ [cytosol] + L-Leucine [cytosol]. L leucine reversible transport via proton symport, no gene assigned.
- H+ [extracellular space] + L-Malate [extracellular space] <-> H+ [cytosol] + L-Malate [cytosol]. L malate reversible transport via proton symport, encoded by WP_057907775.1.
- ATP [cytosol] + H2O [cytosol] + Maltoheptaose [extracellular space] -> ADP [cytosol] + H+ [cytosol] + Maltoheptaose [cytosol] + Phosphate [cytosol]. MALTHPabc, no gene assigned.
- ATP [cytosol] + H2O [cytosol] + L-Methionine [extracellular space] -> ADP [cytosol] + H+ [cytosol] + L-Methionine [cytosol] + Phosphate [cytosol]. L-methionine transport via ABC system, encoded by WP_057908336.1 and WP_057908337.1 and WP_057908338.1.
- ATP [cytosol] + H2O [cytosol] + L Methionine S oxide [extracellular space] -> ADP [cytosol] + H+ [cytosol] + Phosphate [cytosol] + L Methionine S oxide [cytosol]. L methionine S oxide transport via ABC system, encoded by WP_057908336.1 and WP_057908337.1 and WP_057908338.1.
- ATP [cytosol] + H2O [cytosol] + L methionine R oxide [extracellular space] -> ADP [cytosol] + H+ [cytosol] + Phosphate [cytosol] + L methionine R oxide [cytosol]. L methionine R oxide transport via ABC system, encoded by WP_057908336.1 and WP_057908337.1 and WP_057908338.1.
- ATP [cytosol] + H2O [cytosol] + Magnesium [extracellular space] -> ADP [cytosol] + H+ [cytosol] + Magnesium [cytosol] + Phosphate [cytosol]. Magnesium transport via ABC system (EC 3.6.3.2), encoded by WP_057908829.1.
- H+ [extracellular space] + Mn2+ [extracellular space] -> H+ [cytosol] + Mn2+ [cytosol]. Manganese transport in via proton symport, encoded by WP_057907417.1.
- ATP [cytosol] + H2O [cytosol] + Methanesulfonate [extracellular space] -> ADP [cytosol] + H+ [cytosol] + Methanesulfonate [cytosol] + Phosphate [cytosol]. Methanesulfonate transport via ABC system, no gene assigned.
- Sodium [cytosol] + 2 H+ [extracellular space] -> 2 H+ [cytosol] + Sodium [extracellular space]. Sodium proton antiporter (H:NA is 2), encoded by WP_057908018.1.
- H+ [periplasm] + Undecaprenyl diphosphate galactose-rhamnose-mannose-abequose-acetyl [cytosol] -> H+ [cytosol] + Undecaprenyl diphosphate galactose-rhamnose-mannose-abequose-acetyl [periplasm]. O-antigen unit (O5) translocase, no gene assigned.
- Undecaprenyl diphosphate galactose-rhamnose-mannose-abequose-acetyl [periplasm] -> Undecaprenyl diphosphate galactose-rhamnose-mannose-abequose-acetyl [extracellular space]. O-antigen unit (O5) translocase, no gene assigned.
- H+ [periplasm] + Octadecanoate (n-C18:0) [periplasm] -> H+ [cytosol] + Octadecanoate (n-C18:0) [cytosol]. Octadecanoate transport via proton symport, no gene assigned.
- H+ [extracellular space] + L-Phenylalanine [extracellular space] <-> H+ [cytosol] + L-Phenylalanine [cytosol]. L phenylalanine reversible transport via proton symport, no gene assigned.
- ATP [cytosol] + H2O [cytosol] + Phosphate [extracellular space] -> ADP [cytosol] + H+ [cytosol] + 2 Phosphate [cytosol]. Phosphate transport via ABC system (EC 3.6.3.27), encoded by WP_057908857.1 or (WP_057908853.1 and WP_057908854.1 and WP_057908855.1 and WP_057908857.1).
- ATP [cytosol] + H2O [cytosol] + L-Proline [extracellular space] -> ADP [cytosol] + H+ [cytosol] + Phosphate [cytosol] + L-Proline [cytosol]. L-proline transport via ABC system, encoded by (WP_057907574.1 and WP_057907575.1) or (WP_057907648.1 and WP_057907649.1 and WP_057907650.1 and WP_057907651.1).
- ATP [cytosol] + H2O [cytosol] + D-Ribose [extracellular space] -> ADP [cytosol] + H+ [cytosol] + Phosphate [cytosol] + D-Ribose [cytosol]. D-ribose transport via ABC system (EC 3.6.3.17), encoded by WP_057907985.1 and WP_057908405.1.
- H+ [extracellular space] + Riboflavin [extracellular space] -> H+ [cytosol] + Riboflavin [cytosol]. Riboflavin transport in via proton symport, encoded by WP_057907844.1.
- Phosphoenolpyruvate [cytosol] + Salicin [extracellular space] -> Pyruvate [cytosol] + Salicin 6-phosphate [cytosol]. Salicin transport via PEP:Pyr PTS, encoded by WP_004265632.1 and WP_057907326.1 and WP_057908653.1.
- ATP [cytosol] + H2O [cytosol] + Spermidine [extracellular space] -> ADP [cytosol] + H+ [cytosol] + Phosphate [cytosol] + Spermidine [cytosol]. Spermidine transport via ABC system (EC 3.6.3.31), encoded by WP_057908728.1 and WP_057908729.1 and WP_057908730.1 and WP_057908731.1.
- Sulfur [extracellular space] <-> Sulfur [cytosol]. Sulfur diffusion, spontaneous (no gene).
- H+ [extracellular space] + L-Threonine [extracellular space] <-> H+ [cytosol] + L-Threonine [cytosol]. L threonine reversible transport via proton symport, no gene assigned.
- Phosphoenolpyruvate [cytosol] + Trehalose [extracellular space] -> Pyruvate [cytosol] + Alpha,alpha'-Trehalose 6-phosphate [cytosol]. Trehalose transport via PEP:Pyr PTS (EC 2.7.1.69), no gene assigned.
- H+ [extracellular space] + L-Tryptophan [extracellular space] <-> H+ [cytosol] + L-Tryptophan [cytosol]. L tryptophan reversible transport via proton symport, no gene assigned.
- H+ [extracellular space] + L-Tyrosine [extracellular space] <-> H+ [cytosol] + L-Tyrosine [cytosol]. L tyrosine reversible transport via proton symport, no gene assigned.
- H+ [extracellular space] + Uracil [extracellular space] -> H+ [cytosol] + Uracil [cytosol]. Uracil transport in via proton symport, encoded by WP_057908200.1.
- H+ [extracellular space] + Urate [extracellular space] <-> H+ [cytosol] + Urate [cytosol]. Urate permease, encoded by WP_083481990.1.
- H+ [extracellular space] + L-Valine [extracellular space] <-> H+ [cytosol] + L-Valine [cytosol]. L valine reversible transport via proton symport, no gene assigned.
- H+ [extracellular space] + Xanthine [extracellular space] -> H+ [cytosol] + Xanthine [cytosol]. Xanthine transport in via proton symport, encoded by WP_057907419.1 or WP_083481990.1.
- ATP [cytosol] + H2O [cytosol] + Cu2+ [extracellular space] -> ADP [cytosol] + Cu2+ [cytosol] + H+ [cytosol] + Phosphate [cytosol]. Copper transport via ABC system (EC 3.6.3.4), no gene assigned.
- ATP [cytosol] + Cu2+ [cytosol] + H2O [cytosol] -> ADP [cytosol] + H+ [cytosol] + Phosphate [cytosol] + Cu2+ [extracellular space]. Copper export via ATPase (EC 3.6.3.4), encoded by WP_057908096.1 or WP_057908808.1.

Genes: WP_004265632.1, WP_057907326.1, WP_057908653.1, WP_057908569.1, WP_057907492.1, WP_057907516.1, WP_057907440.1, WP_057907574.1, WP_057907575.1, WP_057907648.1, WP_057907649.1, WP_057907650.1, WP_057907651.1, WP_057908141.1, WP_057908142.1, WP_057908143.1, WP_057908410.1, WP_057908096.1, WP_057908808.1, WP_057907764.1, WP_057907765.1, WP_057907766.1, WP_057907767.1, WP_057907665.1, WP_057907869.1, WP_057907490.1, WP_057907826.1, WP_057907416.1, WP_057908399.1, WP_057907875.1, WP_057907876.1, WP_057907369.1, WP_057907422.1, WP_057907423.1, WP_057907510.1, WP_057907735.1, WP_057907952.1, WP_057907775.1, WP_057908336.1, WP_057908337.1, WP_057908338.1, WP_057908829.1, WP_057907417.1, WP_057908018.1, WP_057908857.1, WP_057908853.1, WP_057908854.1, WP_057908855.1, WP_057907985.1, WP_057908405.1, WP_057907844.1, WP_057908728.1, WP_057908729.1, WP_057908730.1, WP_057908731.1, WP_057908200.1, WP_083481990.1, WP_057907419.1

Subsystem: Transport